Glyoxylate and dicarboxylate metabolism - Corynebacterium epidermidicanis
KEGG pathway cei00630
Organism: Corynebacterium epidermidicanis (Prokaryotes > Bacteria > Actinomycetota > Corynebacterium)
The steps and any description are KEGG's general ones. This genome's genes are matched to them by orthology.
Class: Metabolism > Carbohydrate metabolism

Propanoyl-CoA metabolism, propanoyl-CoA => succinyl-CoA (module M00741, complete in this genome):
(1) Propanoyl-CoA => (S)-Methylmalonyl-CoA. ATP + Propanoyl-CoA + HCO3- <=> ADP + Orthophosphate + (S)-Methylmalonyl-CoA (R01859, EC 6.4.1.3). Catalysed by acetyl-CoA/propionyl-CoA/long-chain acyl-CoA carboxylase, biotin carboxylase, biotin carboxyl carrier protein: bccA (CEPID_02900); propionyl-CoA/long-chain acyl-CoA carboxylase carboxyl transferase subunit: CEPID_02965, CEPID_02970; acyl-CoA carboxylase epsilon subunit: CEPID_02960.
(2) (S)-Methylmalonyl-CoA => (R)-Methylmalonyl-CoA. (R)-Methylmalonyl-CoA <=> (S)-Methylmalonyl-CoA (R02765, EC 5.1.99.1). Catalysed by methylmalonyl-CoA/ethylmalonyl-CoA epimerase: CEPID_05135.
(3) (R)-Methylmalonyl-CoA <=> Succinyl-CoA (R00833, EC 5.4.99.2). Catalysed by methylmalonyl-CoA mutase: mutB (CEPID_06550), mutA (CEPID_06555).

Glyoxylate cycle (module M00012, partly present):
(1) Acetyl-CoA + Oxaloacetate <=> Citrate. Citrate + CoA <=> Acetyl-CoA + H2O + Oxaloacetate (R00351, EC 2.3.3.1). Catalysed by citrate synthase: gltA (CEPID_03695).
(2) Citrate <=> cis-Aconitate. Citrate <=> cis-Aconitate + H2O (R01325, EC 4.2.1.3). Catalysed by aconitate hydratase: acn (CEPID_06610).
(3) cis-Aconitate <=> Isocitrate. Isocitrate <=> cis-Aconitate + H2O (R01900, EC 4.2.1.3). Catalysed by aconitate hydratase: acn.
(4) Isocitrate => Glyoxylate. Reaction R00479. No gene is listed for this step.
(5) Acetyl-CoA + Glyoxylate => (S)-Malate. Reaction R00472 or R00473 then R10612. No gene is listed for this step.
(6) (S)-Malate <=> Oxaloacetate. (S)-Malate + NAD+ <=> Oxaloacetate + NADH + H+ (R00342, EC 1.1.1.37). Catalysed by malate dehydrogenase: mdh (CEPID_09730).

Further reactions:
- Acetyl-CoA => Acetoacetyl-CoA. 2 Acetyl-CoA <=> CoA + Acetoacetyl-CoA (R00238, EC 2.3.1.9). Catalysed by acetyl-CoA C-acetyltransferase: CEPID_11450.
- (2S)-Ethylmalonyl-CoA <=> (2R)-Ethylmalonyl-CoA (R09979, EC 5.1.99.1). Catalysed by methylmalonyl-CoA/ethylmalonyl-CoA epimerase: CEPID_05135.
- 2-Phosphoglycolate => Glycolate. 2-Phosphoglycolate + H2O <=> Glycolate + Orthophosphate (R01334, EC 3.1.3.18). Catalysed by phosphoglycolate phosphatase: CEPID_08780.
- Hydrogen peroxide => Oxygen. 2 Hydrogen peroxide <=> Oxygen + 2 H2O (R00009, EC 1.11.1.6). Catalysed by catalase: katE (CEPID_00520), katA (CEPID_01275).
- Glycine => L-Serine. 5,10-Methylenetetrahydrofolate + Glycine + H2O <=> Tetrahydrofolate + L-Serine (R00945, EC 2.1.2.1). Catalysed by glycine hydroxymethyltransferase: glyA (CEPID_04410).
- Glycine => Ammonia. Glycine + Tetrahydrofolate + NAD+ <=> 5,10-Methylenetetrahydrofolate + Ammonia + CO2 + NADH + H+ (R01221, EC 1.4.1.27). Catalysed by glycine cleavage system P protein (glycine dehydrogenase): gcvP (CEPID_08565); dihydrolipoyl dehydrogenase: lpd (CEPID_11240); glycine cleavage system T protein (aminomethyltransferase): gcvT (CEPID_08570); glycine cleavage system H protein: gcvH (CEPID_08575).
- 2-Oxoglutarate + Glyoxylate => 2-Hydroxy-3-oxoadipate. 2-Hydroxy-3-oxoadipate + CO2 <=> 2-Oxoglutarate + Glyoxylate (R00474, EC 2.2.1.5). Catalysed by multifunctional 2-oxoglutarate metabolism enzyme: odhA (CEPID_04830).
- L-Glutamate => L-Glutamine. ATP + L-Glutamate + Ammonia <=> ADP + Orthophosphate + L-Glutamine (R00253, EC 6.3.1.2). Catalysed by glutamine synthetase: CEPID_08625, CEPID_08710.
- D-Glycerate => 2-Phospho-D-glycerate. D-Glycerate + ATP <=> 2-Phospho-D-glycerate + ADP (R08572, EC 2.7.1.165). Catalysed by glycerate 2-kinase: CEPID_08030.
- Acetate => Acetyl-CoA. ATP + Acetate + CoA <=> AMP + Diphosphate + Acetyl-CoA (R00235, EC 6.2.1.1). Catalysed by acetyl-CoA synthetase: CEPID_11430.

Compounds on the reference map, across all species:
Oxygen; CO2; Ammonia; Pyruvate; Acetyl-CoA; L-Glutamate; 2-Oxoglutarate; Hydrogen peroxide; Acetate; Oxaloacetate; Glycine; Succinate; Glyoxylate; L-Aspartate; Formate; L-Glutamine; L-Serine; Succinyl-CoA; Propanoyl-CoA; Glycerone phosphate; Butanoyl-CoA; (S)-Malate; Citrate; Glycolate; Hydroxypyruvate; 3-Phospho-D-glycerate; Oxalate; D-Glycerate; Glycolaldehyde; Isocitrate; Oxalyl-CoA; Acetoacetyl-CoA; cis-Aconitate; meso-Tartaric acid; 2-Phospho-D-glycerate; (S)-Methylmalonyl-CoA; Formyl-CoA; Crotonoyl-CoA; Pentanoyl-CoA; (R,R)-Tartaric acid; Dihydroxyfumarate; 2-Phosphoglycolate; 4-Hydroxy-2-oxoglutarate; 2-Hydroxy-3-oxopropanoate; D-Ribulose 1,5-bisphosphate; (R)-Methylmalonyl-CoA; Ethylene glycol; Mesaconate; 3-Ethylmalate; 3-Oxalomalate; 3-Propylmalate; Formyl phosphate; 2-Hydroxy-3-oxoadipate; 2-Hydroxy-3-oxosuccinate; trans-2,3-Epoxysuccinate; (R)-3-Hydroxybutanoyl-CoA; L-threo-3-Methylaspartate; L-Malyl-CoA; Iminoaspartate; L-erythro-3-Methylmalyl-CoA; 2-Methylfumaryl-CoA; N-Formylderivatives; (2S)-Ethylmalonyl-CoA; (2S)-Methylsuccinyl-CoA; D-erythro-3-Hydroxyaspartate; (2R)-Ethylmalonyl-CoA; D-Ribulose 1-phosphate

Modules complete in this genome:
- Propanoyl-CoA metabolism, propanoyl-CoA => succinyl-CoA (M00741)
- Glycine cleavage system (M00621)

Related pathways:
- Glycolysis / Gluconeogenesis; Citrate cycle (TCA cycle); Pentose phosphate pathway; Fatty acid degradation; Purine metabolism; Alanine, aspartate and glutamate metabolism; Glycine, serine and threonine metabolism; Cysteine and methionine metabolism; Pyruvate metabolism; Carbon fixation by Calvin cycle; Vitamin B6 metabolism; Nitrogen metabolism
